Organism: Homo sapiens
Evidence: text mining, prediction, high-throughput screens or automatic expansion of pathway diagrams; not curated as such by hand

Text-mined or predicted regulation:
1. Transcription factors without a cited paper, each regulates transcription of [this gene product]: CEBPA, CTCF, E2F1, EGR1, ESR1, GATA3, RUNX1 [PAZAR, DoRothEA confidence D]; HES1 [ReMap, DoRothEA confidence D]

Intercellular roles and location: transmembrane, transmembrane predicted

Target: C1orf185
Identifier: Q5T7R7
Protein name: Uncharacterized protein C1orf185